Organism: Paxillus involutus ATCC 200175. Proteins placed by automatic annotation (unreviewed entries).

Sub-pathway: L-threonine from L-aspartate
Step 3 of 5: homoserine dehydrogenase (EC 1.1.1.3). Genes: PAXINDRAFT_168932 (A0A0C9U9H2)
  L-homoserine + NADP(+) = L-aspartate 4-semialdehyde + NADPH + H(+) [RHEA:15761]

Pathway: L-threonine biosynthesis (amino-acid biosynthesis) in Paxillus involutus ATCC 200175.
